Organism: Xenorhabdus poinarii G6. Proteins placed by automatic annotation (unreviewed entries).

Sub-pathway: UDP from UMP (UMPK route)
Step 1 of 1: UMP kinase (EC 2.7.4.22). Genes: pyrH (XPG1_2967, A0A068R6H7)
  UMP + ATP = UDP + ADP [RHEA:24400]

Sub-pathway: CTP from UDP
Step 2 of 2: CTP synthase (glutamine hydrolyzing) (EC 6.3.4.2). Genes: pyrG (XPG1_0635, A0A068R2G5)
  UTP + L-glutamine + ATP + H2O = CTP + L-glutamate + ADP + phosphate + 2 H(+) [RHEA:26426]
  UTP + NH4(+) + ATP = CTP + ADP + phosphate + 2 H(+) [RHEA:16597]
  L-glutamine + H2O = L-glutamate + NH4(+) [RHEA:15889]

Pathway: CTP biosynthesis via de novo pathway (pyrimidine metabolism) in Xenorhabdus poinarii G6.
